Organism: Mus musculus (translated from human by orthology)
Modification: phosphorylation
Evidence: text mining, prediction, high-throughput screens or automatic expansion of pathway diagrams; not curated as such by hand; the effect may be indirect

Proteins and sites reported downstream:
Tp53: Ser18 [Sparser; PMID 24559687]
Trp53: Ser18 [Sparser; PMID 24559687]

Upstream protein: Dmap1
Protein name: DNA methyltransferase 1-associated protein 1